Peptidoglycan biosynthesis in Sphaerisporangium rubeum

Class: Cell wall biogenesis. Proteins placed by automatic annotation (unreviewed entries).

Member: D-alanine--D-alanine ligase (EC 6.3.2.4). Genes: ddl (BJ992_005337, A0A7X0IIP2), ddl (BJ992_005813, A0A7X0IMD4), ddl (BJ992_000044, A0A7X0M3H0)
  2 D-alanine + ATP = D-alanyl-D-alanine + ADP + phosphate + H(+) [RHEA:11224]
Member: UDP-N-acetylmuramate dehydrogenase (EC 1.3.1.98). Genes: murB (BJ992_000972, A0A7X0IAD4)
  UDP-N-acetyl-alpha-D-muramate + NADP(+) = UDP-N-acetyl-3-O-(1-carboxyvinyl)-alpha-D-glucosamine + NADPH + H(+) [RHEA:12248]
Member: glutamate racemase (EC 5.1.1.3). Genes: murI (BJ992_001749, A0A7X0IE70)
  L-glutamate = D-glutamate [RHEA:12813]
Member: UDP-N-acetylmuramoyl-L-alanine--D-glutamate ligase (EC 6.3.2.9). Genes: murD (BJ992_003955, A0A7X0IFY1)
  UDP-N-acetyl-alpha-D-muramoyl-L-alanine + D-glutamate + ATP = UDP-N-acetyl-alpha-D-muramoyl-L-alanyl-D-glutamate + ADP + phosphate + H(+) [RHEA:16429]
Member: UDP-N-acetylglucosamine 1-carboxyvinyltransferase (EC 2.5.1.7). Genes: murA (BJ992_000552, A0A7X0I9K2), murA (BJ992_003928, A0A7X0M7P0)
  phosphoenolpyruvate + UDP-N-acetyl-alpha-D-glucosamine = UDP-N-acetyl-3-O-(1-carboxyvinyl)-alpha-D-glucosamine + phosphate [RHEA:18681]
Member: UDP-N-acetylmuramate--L-alanine ligase (EC 6.3.2.8). Genes: murC (BJ992_003952, A0A7X0IFZ0)
  UDP-N-acetyl-alpha-D-muramate + L-alanine + ATP = UDP-N-acetyl-alpha-D-muramoyl-L-alanine + ADP + phosphate + H(+) [RHEA:23372]
Member: UDP-N-acetylmuramoyl-L-alanyl-D-glutamate--2,6-diaminopimelate ligase (EC 6.3.2.13). Genes: murE (BJ992_003958, A0A7X0M7Q1)
  UDP-N-acetyl-alpha-D-muramoyl-L-alanyl-D-glutamate + meso-2,6-diaminopimelate + ATP = UDP-N-acetyl-alpha-D-muramoyl-L-alanyl-gamma-D-glutamyl-meso-2,6-diaminopimelate + ADP + phosphate + H(+) [RHEA:23676]
Member: peptidoglycan glycosyltransferase (EC 2.4.99.28). Genes: rodA (BJ992_001871, A0A7X0IC21)
  [GlcNAc-(1->4)-Mur2Ac(oyl-L-Ala-gamma-D-Glu-L-Lys-D-Ala-D-Ala)](n)-di-trans,octa-cis-undecaprenyl diphosphate + beta-D-GlcNAc-(1->4)-Mur2Ac(oyl-L-Ala-gamma-D-Glu-L-Lys-D-Ala-D-Ala)-di-trans,octa-cis-undecaprenyl diphosphate = [GlcNAc-(1->4)-Mur2Ac(oyl-L-Ala-gamma-D-Glu-L-Lys-D-Ala-D-Ala)](n+1)-di-trans,octa-cis-undecaprenyl diphosphate + di-trans,octa-cis-undecaprenyl diphosphate + H(+) [RHEA:23708]
Member: UDP-N-acetylmuramoyl-tripeptide--D-alanyl-D-alanine ligase (EC 6.3.2.10). Genes: murF (BJ992_003957, A0A7X0IG34)
  D-alanyl-D-alanine + UDP-N-acetyl-alpha-D-muramoyl-L-alanyl-gamma-D-glutamyl-meso-2,6-diaminopimelate + ATP = UDP-N-acetyl-alpha-D-muramoyl-L-alanyl-gamma-D-glutamyl-meso-2,6-diaminopimeloyl-D-alanyl-D-alanine + ADP + phosphate + H(+) [RHEA:28374]
Member: phospho-N-acetylmuramoyl-pentapeptide-transferase (EC 2.7.8.13). Genes: mraY (BJ992_003956, A0A7X0IFY3)
  UDP-N-acetyl-alpha-D-muramoyl-L-alanyl-gamma-D-glutamyl-meso-2,6-diaminopimeloyl-D-alanyl-D-alanine + di-trans,octa-cis-undecaprenyl phosphate = di-trans,octa-cis-undecaprenyl diphospho-N-acetyl-alpha-D-muramoyl-L-alanyl-D-glutamyl-meso-2,6-diaminopimeloyl-D-alanyl-D-alanine + UMP [RHEA:28386]
Member: undecaprenyldiphospho-muramoylpentapeptide beta-N-acetylglucosaminyltransferase (EC 2.4.1.227). Genes: murG (BJ992_003953, A0A7X0IIW2)
  di-trans,octa-cis-undecaprenyl diphospho-N-acetyl-alpha-D-muramoyl-L-alanyl-D-glutamyl-meso-2,6-diaminopimeloyl-D-alanyl-D-alanine + UDP-N-acetyl-alpha-D-glucosamine = di-trans,octa-cis-undecaprenyl diphospho-[N-acetyl-alpha-D-glucosaminyl-(1->4)]-N-acetyl-alpha-D-muramoyl-L-alanyl-D-glutamyl-meso-2,6-diaminopimeloyl-D-alanyl-D-alanine + UDP + H(+) [RHEA:31227]
Member: lipid II isoglutaminyl synthase (glutamine-hydrolyzing) (EC 6.3.5.13); glutaminase (EC 3.5.1.2). Genes: gatD (BJ992_001132, A0A7X0IAM5)
  beta-D-GlcNAc-(1->4)-Mur2Ac(oyl-L-Ala-gamma-D-Glu-L-Lys-D-Ala-D-Ala)-di-trans,octa-cis-undecaprenyl diphosphate + L-glutamine + ATP + H2O = beta-D-GlcNAc-(1->4)-Mur2Ac(oyl-L-Ala-D-isoglutaminyl-L-Lys-D-Ala-D-Ala)-di-trans,octa-cis-undecaprenyl diphosphate + L-glutamate + ADP + phosphate + H(+) [RHEA:57928]
  L-glutamine + H2O = L-glutamate + NH4(+) [RHEA:15889]
Member: lipid II isoglutaminyl synthase (glutamine-hydrolyzing) (EC 6.3.5.13). Genes: murT (BJ992_001131, A0A7X0IAW0)
  beta-D-GlcNAc-(1->4)-Mur2Ac(oyl-L-Ala-gamma-D-Glu-L-Lys-D-Ala-D-Ala)-di-trans,octa-cis-undecaprenyl diphosphate + L-glutamine + ATP + H2O = beta-D-GlcNAc-(1->4)-Mur2Ac(oyl-L-Ala-D-isoglutaminyl-L-Lys-D-Ala-D-Ala)-di-trans,octa-cis-undecaprenyl diphosphate + L-glutamate + ADP + phosphate + H(+) [RHEA:57928]
  beta-D-GlcNAc-(1->4)-Mur2Ac(oyl-L-Ala-gamma-D-Glu-L-Lys-D-Ala-D-Ala)-di-trans,octa-cis-undecaprenyl diphosphate + ATP = beta-D-GlcNAc-(1->4)-Mur2Ac(oyl-L-Ala-gamma-D-O-P-Glu-L-Lys-D-Ala-D-Ala)-di-trans,octa-cis-undecaprenyl diphosphate + ADP [RHEA:59488]
  beta-D-GlcNAc-(1->4)-Mur2Ac(oyl-L-Ala-gamma-D-O-P-Glu-L-Lys-D-Ala-D-Ala)-di-trans,octa-cis-undecaprenyl diphosphate + NH4(+) = beta-D-GlcNAc-(1->4)-Mur2Ac(oyl-L-Ala-D-isoglutaminyl-L-Lys-D-Ala-D-Ala)-di-trans,octa-cis-undecaprenyl diphosphate + phosphate + H(+) [RHEA:57932]
Other members. Genes: murJ (BJ992_000052, A0A7X0I8K4), BJ992_004015 (A0A7X0IG26), BJ992_004092 (A0A7X0IGB9), BJ992_003293 (A0A7X0IHP6), BJ992_005490 (A0A7X0MAG7)
